LOC106337260 targets
Brassica oleracea, PlantRegMap

Product: homeobox-leucine zipper protein ATHB-12-like
Method: promoter motif matches that lie in conserved elements or pass the FunTFBS conservation filter

Targets with a functional binding site (FunTFBS) (17):
LOC106295586, LOC106299923, LOC106303328, LOC106304226, LOC106305127, LOC106307152, LOC106307831, LOC106309358, LOC106316238, LOC106316554, LOC106321020, LOC106325169, LOC106327808, LOC106328117, LOC106333990, LOC106336384, LOC106344104

Targets with a motif in a conserved element (120):
LOC106337979, LOC106318676, LOC106343389, LOC106324769, LOC106335837, LOC106331579, LOC106298683, LOC106335455, LOC106323745, LOC106327844, LOC106338941, LOC106312095, LOC106333733, LOC106326962, LOC106306235, LOC106307406, LOC106318805, LOC106305730, LOC106327866, LOC106310799, LOC106340269, LOC106334346, LOC106318579, LOC106303859, LOC106293498,
LOC106327800, LOC106328083, LOC106317108, LOC106315845, LOC106341315, LOC106314219, LOC106319105, LOC106317440, LOC106295971, LOC106331919, LOC106307698, LOC106311871, LOC106333227, LOC106341153, LOC106342443, LOC106296098, LOC106335662, LOC106298838, LOC106295493, LOC106341926, LOC106315013, LOC106340313, LOC106324834, LOC106335261, LOC106316574,
LOC106301371, LOC106307521, LOC106311286, LOC106311847, LOC106321012, LOC106298165, LOC106314340, LOC106305081, LOC106304108, LOC106319151, LOC106322707, LOC106296422, LOC106320713, LOC106328140, TRNAK-CUU, LOC106293555, LOC106318475, LOC106306291, LOC106312045, LOC106324883, LOC106298753, LOC106318159, LOC106295949, LOC106313792, LOC106316304,
LOC106322480, nad1, LOC106311408, LOC106314189, LOC106336999, LOC106301613, LOC106312468, LOC106329053, LOC106299637, LOC106303261, LOC106292933, LOC106292596, LOC106304959, LOC106299995, LOC106325970, LOC106319338, LOC106331057, LOC106295523, LOC106298704, LOC106334483, trnS, LOC106292302, LOC106334526, LOC106307268, LOC106325158,
LOC106307091, LOC106310932, nad3, LOC106301363, LOC106309603, LOC106341862, LOC106327810, LOC106335660, LOC106312172, LOC106343819, LOC106299636, LOC106342446, LOC106303693, LOC106296259, LOC106329395, LOC106322777, LOC106311019, LOC106293340, LOC106295687, LOC106292306
